Organism: Brevibacillus nitrificans. Proteins placed by automatic annotation (unreviewed entries).

Member: glycine hydroxymethyltransferase (EC 2.1.2.1). Genes: glyA (EDM59_27005, A0A3M8CU68)
  (6R)-5,10-methylene-5,6,7,8-tetrahydrofolate + glycine + H2O = (6S)-5,6,7,8-tetrahydrofolate + L-serine [RHEA:15481]
Member: formate--tetrahydrofolate ligase (EC 6.3.4.3). Genes: fhs (EDM59_25675, A0A3M8CVE3)
  (6S)-5,6,7,8-tetrahydrofolate + formate + ATP = (6R)-10-formyltetrahydrofolate + ADP + phosphate [RHEA:20221]
Member: methenyltetrahydrofolate cyclohydrolase (EC 3.5.4.9); methylenetetrahydrofolate dehydrogenase (NADP(+)) (EC 1.5.1.5). Genes: folD (EDM59_08435, A0A3M8DNQ9)
  (6R)-5,10-methenyltetrahydrofolate + H2O = (6R)-10-formyltetrahydrofolate + H(+) [RHEA:23700]
  (6R)-5,10-methylene-5,6,7,8-tetrahydrofolate + NADP(+) = (6R)-5,10-methenyltetrahydrofolate + NADPH [RHEA:22812]
Other members. Genes: EDM59_09050 (A0A3M8DN21)

Pathway: tetrahydrofolate interconversion (one-carbon metabolism) in Brevibacillus nitrificans.
